One subsystem of Path2Models BMID000000140726, a genome-scale metabolic model of Thalassiosira pseudonana CCMP1335: 2 reactions and 4 genes.
The model assigns no subsystems; reactions are grouped by the KEGG pathway of their KEGG reaction, so a group may be only a fragment of its pathway. Arrows are two-way because the pipeline did not curate directions.

reaction | equation | compartment | EC | gene rule | PMID
MNXR59959_i | UDP + Peptide beta-D-galactosyl-(1->3)-N-acetyl-alpha-D-galactosaminyl-L-serine ⇌ MNXM5996 + UDP-alpha-D-galactose | intracellular | 2.4.1.122 | THAPSDRAFT_261140 or THAPSDRAFT_262287 or THAPSDRAFT_269773 | -
MNXR59958_i | UDP + MNXM5996 ⇌ UDP-N-acetyl-alpha-D-galactosamine + Protein serine | intracellular | 2.4.1.41 | THAPSDRAFT_32016 | -

Subsystem: Mucin type O-Glycan biosynthesis